Glutathione metabolism - Candidatus Xianfuyuplasma coldseepsis
KEGG pathway xcl00480
Organism: Candidatus Xianfuyuplasma coldseepsis (Prokaryotes > Bacteria > Mycoplasmatota > Xianfuyuplasma)
Derived from the reference map by orthology, which does not show that the pathway is active here.
Class: Metabolism > Metabolism of other amino acids

[Reactions]
- Glutathione => Glutathione disulfide. Hydrogen peroxide + 2 Glutathione <=> Glutathione disulfide + 2 H2O (R00274, EC 1.11.1.9). Catalysed by glutathione peroxidase: G4Z02_04770.
- Glutathione => Cys-Gly + L-Glutamate. Glutathione + H2O <=> Cys-Gly + L-Glutamate (R00494, EC 3.4.19.13). Catalysed by gamma-glutamyltranspeptidase / glutathione hydrolase: G4Z02_07865.
- Glutathione + L-Amino acid => (5-L-Glutamyl)-L-amino acid + Cys-Gly. Glutathione + L-Amino acid <=> Cys-Gly + (5-L-Glutamyl)-L-amino acid (R01262, EC 2.3.2.2). Catalysed by gamma-glutamyltranspeptidase / glutathione hydrolase: G4Z02_07865.
- R-S-Glutathione => R-S-Cysteinylglycine + L-Glutamate. R-S-Glutathione + H2O <=> R-S-Cysteinylglycine + L-Glutamate (R03916, EC 2.3.2.2). Catalysed by gamma-glutamyltranspeptidase / glutathione hydrolase: G4Z02_07865.
- NADP+ => NADPH. 6-Phospho-D-gluconate + NADP+ <=> D-Ribulose 5-phosphate + CO2 + NADPH + H+ (R01528, EC 1.1.1.44). Catalysed by 6-phosphogluconate dehydrogenase: gnd (G4Z02_04805).
- NADP+ => NADPH. beta-D-Glucose 6-phosphate + NADP+ <=> D-Glucono-1,5-lactone 6-phosphate + NADPH + H+ (R02736, EC 1.1.1.363, 1.1.1.49). Catalysed by glucose-6-phosphate 1-dehydrogenase: zwf (G4Z02_02380).
